Citric Acid Cycle in Mycoplasma ovis str Michigan
Subsystem of EMBL GEMs Mycoplasma ovis str Michigan, a genome-scale metabolic model of Mycoplasma ovis str Michigan. It holds 3 reactions and 1 gene.
The model file names no subsystems; reactions are grouped by the subsystem or pathway that their identifiers have in BiGG, VMH, KEGG or MetaCyc, so a group may be only a fragment of its pathway.

- 2-Demethylmenaquinol 8 + Fumarate → 2-Demethylmenaquinone 8 + Succinate in the cytosol. Fumarate reductase (EC 1.3.99.1), no gene assigned.
- ATP + Coenzyme A + Succinate ⇌ ADP + Phosphate + Succinyl-CoA in the cytosol. Succinyl-CoA synthetase (ADP-forming) (EC 6.2.1.5), no gene assigned.
- L-Malate + Nicotinamide adenine dinucleotide ⇌ H+ + Nicotinamide adenine dinucleotide - reduced + Oxaloacetate in the cytosol. Malate dehydrogenase (EC 1.1.1.37), encoded by WP_024070995.1.